Pyridoxal 5'-phosphate salvage in Lichenicola cladoniae

Class: Cofactor metabolism. Proteins placed by automatic annotation (unreviewed entries).

Sub-pathway: pyridoxal 5'-phosphate from pyridoxine 5'-phosphate
Step 1 of 1: pyridoxal 5'-phosphate synthase (EC 1.4.3.5). Genes: pdxH (HN018_21155, A0A6M8HW67)
  pyridoxine 5'-phosphate + O2 = pyridoxal 5'-phosphate + H2O2 [RHEA:15149]
  pyridoxamine 5'-phosphate + O2 + H2O = pyridoxal 5'-phosphate + H2O2 + NH4(+) [RHEA:15817]
